Organism: Pukyongia salina RR4-38, genome GCF_002966125.1 (Bacteroidota); 11 of 11 orthologous groups of one pathway present.

- MurA, UDP-N-acetylglucosamine enolpyruvyl transferase (COG0766; EC 2.5.1.7): C5O00_RS13695 (WP_105217389.1, 436 aa)
- MurB, UDP-N-acetylmuramate dehydrogenase (COG0812; 1.3.1.98): C5O00_RS09055 (WP_105216557.1, 337 aa)
- MurC, UDP-N-acetylmuramate-alanine ligase (COG0773; EC 6.3.2.8): C5O00_RS02495 (WP_105214654.1, 450 aa), C5O00_RS08550 (WP_105216462.1, 451 aa)
- MurD, UDP-N-acetylmuramoylalanine-D-glutamate ligase (COG0771; EC 6.3.2.9): C5O00_RS08535 (WP_105216459.1, 444 aa)
- MurE, UDP-N-acetylmuramyl tripeptide synthase (COG0769; EC 6.3.2.13): C5O00_RS03750 (WP_105215071.1, 878 aa), C5O00_RS08525 (WP_105216457.1, 488 aa)
- MurF, UDP-N-acetylmuramyl pentapeptide synthase (COG0770; EC 6.3.2.10): C5O00_RS02640 (WP_105214704.1, 426 aa)
- Rfe, UDP-N-acetylmuramyl pentapeptide phosphotransferase/UDP-N-acetylglucosamine-1-phosphate transferase (COG0472; EC 2.7.8.13): C5O00_RS08530 (WP_105216458.1, 410 aa)
- MurG, UDP-N-acetylglucosamine:LPS N-acetylglucosamine transferase (COG0707; EC 2.4.1.227): C5O00_RS08545 (WP_105216461.1, 364 aa)
- MurI, Glutamate racemase (COG0796; EC 5.1.1.3): C5O00_RS03380 (WP_105214950.1, 262 aa)
- DdlA, D-alanine-D-alanine ligase (COG1181; EC 6.3.2.4): C5O00_RS01875 (WP_105214421.1, 327 aa), C5O00_RS03750 (WP_105215071.1, 878 aa)
- Alr, Alanine racemase (COG0787; EC 5.1.1.1): C5O00_RS04995 (WP_105215487.1, 369 aa)

Pathway or system: Mureine biosynthesis.
